One subsystem of Path2Models BMID000000140319, a genome-scale metabolic model of Plasmodium falciparum (isolate 3D7): 16 reactions and 13 genes.
The model assigns no subsystems; reactions are grouped by the KEGG pathway of their KEGG reaction, so a group may be only a fragment of its pathway. Arrows are two-way because the pipeline did not curate directions.

- CoA + acetoacetyl-CoA(4-) <-> 2 acetyl-CoA(4-) in the intracellular. Acetyl-CoA:acetyl-CoA C-acetyltransferase (EC 2.3.1.16, 2.3.1.9), encoded by PF14_0484. KEGG R00238.
- 2 H(+) + 3-methyl-2-oxobutanoate + Thiamine diphosphate <-> CO(2) + 2-Methyl-1-hydroxypropyl-TPP in the intracellular. R07599 (EC 1.2.4.4), encoded by PF13_0070 or PFE0225w. KEGG R07599.
- H(+) + [Dihydrolipoyllysine-residue (2-methylpropanoyl)transferase] S-(2-methylpropanoyl)dihydrolipoyllysine + Thiamine diphosphate <-> 2-Methyl-1-hydroxypropyl-TPP + Enzyme N6-(lipoyl)lysine in the intracellular. R07600 (EC 1.2.4.4), encoded by PF13_0070 or PFE0225w. KEGG R07600.
- H(+) + NADH(2-) + Enzyme N6-(lipoyl)lysine <-> dihydrolipoylprotein + NAD(+) in the intracellular. enzyme N6-(dihydrolipoyl)lysine:NAD+ oxidoreductase (EC 1.8.1.4), encoded by PF08_0066 or PFL1550w or PF08_0045 or PF13_0121 or PF13_0070 or PFC0170c or PFE0225w or PF10_0407 or PF11_0256 or PF14_0441. KEGG R07618.
- dihydrolipoylprotein + 2-methylbutanoyl-CoA <-> CoA + [Dihydrolipoyllysine-residue (2-methylpropanoyl)transferase] S-(2-methylbutanoyl)dihydrolipoyllysine in the intracellular. (S)-2-methylbutanoyl-CoA:enzyme N6-(dihydrolipoyl)lysine S-(2-methylbutanoyl)transferase (EC 2.3.1.168), encoded by PFC0170c or PF08_0066 or PF13_0070 or PFE0225w or PFL1550w. KEGG R03174.
- H(+) + [Dihydrolipoyllysine-residue (2-methylpropanoyl)transferase] S-(2-methylbutanoyl)dihydrolipoyllysine + Thiamine diphosphate <-> 2-Methyl-1-hydroxybutyl-TPP + Enzyme N6-(lipoyl)lysine in the intracellular. R07604 (EC 1.2.4.4), encoded by PF13_0070 or PFE0225w or PF08_0066 or PFC0170c or PFL1550w. KEGG R07604.
- 2 H(+) + (S)-3-methyl-2-oxovalerate + Thiamine diphosphate <-> CO(2) + 2-Methyl-1-hydroxybutyl-TPP in the intracellular. R07603 (EC 1.2.4.4), encoded by PF13_0070 or PFE0225w or PF08_0066 or PFC0170c or PFL1550w. KEGG R07603.
- 2 H(+) + 4-methyl-2-oxopentanoate + Thiamine diphosphate <-> CO(2) + 3-Methyl-1-hydroxybutyl-TPP in the intracellular. R07601 (EC 1.2.4.4), encoded by PF13_0070 or PFE0225w. KEGG R07601.
- H(+) + [Dihydrolipoyllysine-residue (2-methylpropanoyl)transferase] S-(3-methylbutanoyl)dihydrolipoyllysine + Thiamine diphosphate <-> 3-Methyl-1-hydroxybutyl-TPP + Enzyme N6-(lipoyl)lysine in the intracellular. R07602 (EC 1.2.4.4), encoded by PF13_0070 or PFE0225w. KEGG R07602.
- dihydrolipoylprotein + isobutyryl-CoA <-> CoA + [Dihydrolipoyllysine-residue (2-methylpropanoyl)transferase] S-(2-methylpropanoyl)dihydrolipoyllysine in the intracellular. 2-methylpropanoyl-CoA:enzyme N6-(dihydrolipoyl)lysine S-(2-methylpropanoyl)transferase (EC 2.3.1.168), encoded by PFC0170c. KEGG R02662.
- dihydrolipoylprotein + isovaleryl-CoA <-> CoA + [Dihydrolipoyllysine-residue (2-methylpropanoyl)transferase] S-(3-methylbutanoyl)dihydrolipoyllysine in the intracellular. 3-methylbutanoyl-CoA:enzyme N6-(dihydrolipoyl)lysine S-(3-methylbutanoyl)transferase (EC 2.3.1.168), encoded by PFC0170c. KEGG R04097.
- H(+) + NADH(2-) + NH4(+) + 4-methyl-2-oxopentanoate <-> L-leucine zwitterion + H2O + NAD(+) in the intracellular. L-leucine:NAD+ oxidoreductase (deaminating) (EC 1.4.1.9), encoded by MetaCyc_PF14_0286_MONOMER. KEGG R01088.
- 3-hydroxy-2-isobutyrate + NAD(+) <-> H(+) + NADH(2-) + (S)-methylmalonate semialdehyde in the intracellular. 3-Hydroxy-2-methylpropanoate:NAD+ oxidoreductase (EC 1.1.1.31, 1.1.1.35), no gene assigned. KEGG R05066.
- H2O + (S)-3-hydroxyisobutyryl-CoA <-> H(+) + CoA + 3-hydroxy-2-isobutyrate in the intracellular. (S)-3-Hydroxyisobutyryl-CoA hydrolase (EC 3.1.2.4), encoded by PFL1940w. KEGG R05064.
- 3-methyl-2-oxobutanoate + L-glutamate <-> L-valine zwitterion + 2-oxoglutarate in the intracellular. L-Valine:2-oxoglutarate aminotransferase (EC 2.6.1.42, 2.6.1.6), no gene assigned. KEGG R01214.
- 2-oxoglutarate + L-isoleucine zwitterion <-> (S)-3-methyl-2-oxovalerate + L-glutamate in the intracellular. L-Isoleucine:2-oxoglutarate aminotransferase (EC 2.6.1.42, 2.6.1.67), no gene assigned. KEGG R02199.

Subsystem: Valine, leucine and isoleucine degradation